Menaquinone biosynthesis in Drosophila virilis

Class: Quinol/quinone metabolism. Proteins placed by automatic annotation (unreviewed entries).

Other members. Genes: Dvir\GJ17166 (Dvir_GJ17166, B4LTE0)
